EMBL GEMs Halomonas halodenitrificans DSM 735: Inorganic Ion Transport and Metabolism
Organism: Halomonas halodenitrificans DSM 735
51 reactions and 35 genes.
The model file names no subsystems; reactions are grouped by the subsystem or pathway that their identifiers have in BiGG, VMH, KEGG or MetaCyc, so a group may be only a fragment of its pathway.

1. Arsenate reductase (ASR), EC 1.20.4.1
   Arsenate + 2 Reduced glutathione -> Arsenite + Oxidized glutathione + H2O  (cytosol)

2. Calcium / sodium antiporter (1:1) (CAt6pp)
   Calcium [cytosol] + Sodium [periplasm] <-> Sodium [cytosol] + Calcium [periplasm]
   Genes: WP_027960841.1

3. Chloride transport out via proton antiport (2:1) (periplasm) (CLt3_2pp)
   H+ [cytosol] + 2 Chloride [periplasm] -> 2 Chloride [cytosol] + H+ [periplasm]
   Genes: WP_027960507.1

4. Iron (III) transport via ABC system (periplasm to cytoplasm) (FE3abcpp), EC 3.6.3.30
   ATP [cytosol] + H2O [cytosol] + Fe3+ [periplasm] -> ADP [cytosol] + Fe3+ [cytosol] + H+ [cytosol] + Phosphate [cytosol]
   Genes: WP_043487455.1 and WP_043487457.1 and WP_084286398.1

5. Fe-enterobactin transport via ABC system (periplasm) (FEENTERabcpp), EC 3.6.3.34
   ATP [cytosol] + H2O [cytosol] + Fe-enterobactin [periplasm] -> ADP [cytosol] + Fe-enterobactin [cytosol] + H+ [cytosol] + Phosphate [cytosol]

6. Fe-enterobactin reduction (Fe(III)-unloading) (FEENTERR3)
   2 Fe-enterobactin + Reduced riboflavin -> 2 Enterochelin + 2 Fe2+ + 2 H+ + Riboflavin  (cytosol)

7. Iron (Fe+2) transport out via proton antiport (periplasm) (FE2t3pp)
   Fe2+ [cytosol] + H+ [periplasm] -> H+ [cytosol] + Fe2+ [periplasm]
   Genes: WP_084286608.1

8. Iron (II) transport via ABC system (periplasm) (FE2abcpp)
   ATP [cytosol] + H2O [cytosol] + Fe2+ [periplasm] -> ADP [cytosol] + Fe2+ [cytosol] + H+ [cytosol] + Phosphate [cytosol]
   Genes: WP_027961499.1 or WP_027961758.1 or WP_027961927.1

9. Iron (+2) transport in via permease (no H+) (FE2tpp)
   Fe2+ [periplasm] -> Fe2+ [cytosol]
   Genes: WP_027961523.1 or WP_027962132.1

10. Enterochelin transport (secretion periplasm) (FEENTERtex)
   Enterochelin [periplasm] + H+ [periplasm] -> H+ [cytosol] + Enterochelin [extracellular space]
   Genes: WP_084286483.1

11. Ferroxamine transport via ABC system (periplasm) (FEOXAMabcpp)
   ATP [cytosol] + H2O [cytosol] + Ferroxamine [periplasm] -> ADP [cytosol] + Ferroxamine [cytosol] + H+ [cytosol] + Phosphate [cytosol]
   Genes: WP_027960983.1 and WP_051530175.1 and WP_051530190.1

12. Ferroxamine reductase (FEOXAMR1)
   FADH2 + 2 Ferroxamine -> FAD + 2 Fe2+ + 2 Ferroxamine minus Fe(3) + 2 H+  (cytosol)
   Genes: WP_051530191.1

13. Ferroxamine (minus Fe3) secretion (to periplasm) (FEOXAMUtpp)
   Ferroxamine minus Fe(3) [cytosol] + H+ [periplasm] -> H+ [cytosol] + Ferroxamine minus Fe(3) [periplasm]

14. Ferroxamine (minus Fe3) secretion (to extracellular) (FEOXAMUtex)
   Ferroxamine minus Fe(3) [periplasm] + H+ [periplasm] -> H+ [cytosol] + Ferroxamine minus Fe(3) [extracellular space]

15. Ferroxamine reductase (FEOXAMR2)
   2 Ferroxamine + Reduced FMN -> 2 Fe2+ + 2 Ferroxamine minus Fe(3) + FMN + 2 H+  (cytosol)
   Genes: WP_051530191.1

16. Ferroxamine reductase (FEOXAMR3)
   2 Ferroxamine + Reduced riboflavin -> 2 Fe2+ + 2 Ferroxamine minus Fe(3) + 2 H+ + Riboflavin  (cytosol)
   Genes: WP_051530191.1

17. Mercury (Hg+2) ABC transporter (periplasm) (HG2abcpp)
   ATP [cytosol] + H2O [cytosol] + Hg2+ [cytosol] -> ADP [cytosol] + H+ [cytosol] + Phosphate [cytosol] + Hg2+ [periplasm]
   Genes: WP_027962130.1

18. Mercury (Hg+2) transport out via proton antiport (periplasm) (HG2t3pp)
   Hg2+ [cytosol] + H+ [periplasm] -> H+ [cytosol] + Hg2+ [periplasm]
   Genes: WP_084286608.1

19. Magnesium (Mg+2) ABC transporter (ubtake, periplasm) (MG2uabcpp), EC 3.6.3.2
   ATP [cytosol] + H2O [cytosol] + Magnesium [periplasm] -> ADP [cytosol] + H+ [cytosol] + Magnesium [cytosol] + Phosphate [cytosol]
   Genes: WP_027960489.1

20. Molybdate transport via ABC system (periplasm) (MOBDabcpp), EC 3.6.3.29
   ATP [cytosol] + H2O [cytosol] + Molybdate [periplasm] -> ADP [cytosol] + H+ [cytosol] + Molybdate [cytosol] + Phosphate [cytosol]
   Genes: (WP_027961887.1 and WP_027961888.1 and WP_027961889.1) or (WP_027962309.1 and WP_043487446.1 and WP_084286396.1) or (WP_043487446.1 and WP_051530114.1 and WP_084286396.1) or (WP_027961886.1 and WP_027961887.1 and WP_027961888.1 and WP_027961889.1)

21. Nitrious oxide transport (diffusion) (N2Otpp)
   Nitrous oxide [periplasm] <-> Nitrous oxide [cytosol]
   Genes: none (spontaneous)

22. Sodium transport out via proton antiport (cytoplasm to periplasm) (NAt3pp)
   Sodium [cytosol] + H+ [periplasm] -> H+ [cytosol] + Sodium [periplasm]
   Genes: WP_027961843.1 or WP_027962778.1

23. Ammonia reversible transport (periplasm) (NH4tpp)
   Ammonium [periplasm] <-> Ammonium [cytosol]
   Genes: none (spontaneous)

24. NO transport (diffusion) (NOtpp)
   Nitric oxide [periplasm] <-> Nitric oxide [cytosol]
   Genes: none (spontaneous)

25. O2 transport via diffusion (periplasm) (O2tpp)
   O2 [periplasm] <-> O2 [cytosol]
   Genes: none (spontaneous)

26. Salmochelin S4 Fe III transport via ABC system periplasm (SALCHS4FEabcpp)
   ATP [cytosol] + H2O [cytosol] + Salmochelin-S4-Fe-III [periplasm] -> ADP [cytosol] + H+ [cytosol] + Phosphate [cytosol] + Salmochelin-S4-Fe-III [cytosol]

27. Salmochelin S4 Fe III reduction Fe III unloading (SALCHS4FER3)
   Reduced riboflavin + 2 Salmochelin-S4-Fe-III -> 2 Fe2+ + 2 H+ + Riboflavin + 2 Salmochelin-S4  (cytosol)

28. Salmochelin S4 transport secretion periplasm (SALCHS4tex)
   H+ [periplasm] + Salmochelin-S4 [periplasm] -> H+ [cytosol] + Salmochelin-S4 [extracellular space]

29. Sulfate transport in via proton symport (periplasm to cytoplasm) (SO4t2pp)
   H+ [periplasm] + Sulfate [periplasm] -> H+ [cytosol] + Sulfate [cytosol]
   Genes: WP_027962328.1

30. Sulfate transport via ABC system (periplasm) (SULabcpp), EC 3.6.3.25
   ATP [cytosol] + H2O [cytosol] + Sulfate [periplasm] -> ADP [cytosol] + H+ [cytosol] + Phosphate [cytosol] + Sulfate [cytosol]
   Genes: (WP_027961887.1 and WP_027961888.1 and WP_027961889.1) or (WP_027962309.1 and WP_043487446.1 and WP_084286396.1) or (WP_043487446.1 and WP_051530114.1 and WP_084286396.1) or (WP_027961886.1 and WP_027961887.1 and WP_027961888.1 and WP_027961889.1)

31. Thiosulfate transport via ABC system (periplasm) (TSULabcpp), EC 3.6.3.25
   ATP [cytosol] + H2O [cytosol] + Thiosulfate [periplasm] -> ADP [cytosol] + H+ [cytosol] + Phosphate [cytosol] + Thiosulfate [cytosol]
   Genes: (WP_027961887.1 and WP_027961888.1 and WP_027961889.1) or (WP_027961886.1 and WP_027961887.1 and WP_027961888.1 and WP_027961889.1)

32. Cadmium (Cd+2) ABC transporter (periplasm) (CD2abcpp), EC 3.6.3.46
   ATP [cytosol] + Cadmium [cytosol] + H2O [cytosol] -> ADP [cytosol] + H+ [cytosol] + Phosphate [cytosol] + Cadmium [periplasm]
   Genes: WP_027962130.1

33. Cadmium (+2) transport in via permease (no H+) (CD2tpp)
   Cadmium [periplasm] -> Cadmium [cytosol]
   Genes: WP_027961523.1 or WP_027962132.1

34. Cadmium (Cd+2) transport out via proton antiport (periplasm) (CD2t3pp)
   Cadmium [cytosol] + H+ [periplasm] -> H+ [cytosol] + Cadmium [periplasm]
   Genes: WP_084286608.1

35. Cobalt (Co+2) ABC transporter (periplasm) (COBALT2abcpp)
   ATP [cytosol] + Co2+ [cytosol] + H2O [cytosol] -> ADP [cytosol] + H+ [cytosol] + Phosphate [cytosol] + Co2+ [periplasm]
   Genes: WP_027960592.1 or WP_027962130.1

36. Cobalt transport in via permease (no H+) (COBALT2tpp)
   Co2+ [periplasm] -> Co2+ [cytosol]
   Genes: WP_027961523.1 or WP_027962132.1

37. Cobalt (Co+2) transport out via proton antiport (periplasm) (COBALT2t3pp)
   Co2+ [cytosol] + H+ [periplasm] -> H+ [cytosol] + Co2+ [periplasm]
   Genes: WP_084286608.1

38. Copper (Cu+2) ABC transporter (periplasm) (CU2abcpp), EC 3.6.3.4
   ATP [cytosol] + Cu2+ [cytosol] + H2O [cytosol] -> ADP [cytosol] + H+ [cytosol] + Phosphate [cytosol] + Cu2+ [periplasm]
   Genes: WP_027962130.1

39. Copper transport in via permease (no H+) (CU2tpp)
   Cu2+ [periplasm] -> Cu2+ [cytosol]
   Genes: WP_027961523.1 or WP_027962132.1

40. Potassium transport in via proton symport (periplasm) (Kt2pp)
   H+ [periplasm] + Potassium [periplasm] -> H+ [cytosol] + Potassium [cytosol]
   Genes: WP_027962844.1 or (WP_027962843.1 and WP_027962844.1)

41. Potassium transport out via proton antiport (periplasm) (Kt3pp)
   Potassium [cytosol] + H+ [periplasm] -> H+ [cytosol] + Potassium [periplasm]
   Genes: WP_027961917.1 or WP_027962778.1

42. Manganese (Mn+2) transport out via proton antiport (periplasm) (MN2t3pp)
   Mn2+ [cytosol] + H+ [periplasm] -> H+ [cytosol] + Mn2+ [periplasm]
   Genes: WP_084286608.1

43. Manganese transport in via permease (no H+) (MN2tpp)
   Mn2+ [periplasm] -> Mn2+ [cytosol]
   Genes: WP_027961523.1 or WP_027962132.1

44. Nickle (Ni+2) ABC transporter (periplasm) (NI2abcpp), EC 3.6.3.24
   ATP [cytosol] + H2O [cytosol] + Nickel [cytosol] -> ADP [cytosol] + H+ [cytosol] + Phosphate [cytosol] + Nickel [periplasm]
   Genes: WP_027962130.1

45. Nickel (+2) transport in via permease (no H+) (NI2tpp)
   Nickel [periplasm] -> Nickel [cytosol]

46. Nickle (Ni+2) transport out via proton antiport (periplasm) (NI2t3pp)
   Nickel [cytosol] + H+ [periplasm] -> H+ [cytosol] + Nickel [periplasm]
   Genes: WP_084286608.1

47. Nitrite transport in via proton symport, reversible (periplasm) (NO2t2rpp)
   H+ [periplasm] + Nitrite [periplasm] <-> H+ [cytosol] + Nitrite [cytosol]
   Genes: WP_027960658.1

48. Nitrate transport in via nitrite antiport (periplasm) (NO3t7pp)
   Nitrite [cytosol] + Nitrate [periplasm] -> Nitrate [cytosol] + Nitrite [periplasm]
   Genes: WP_027960658.1

49. Zinc (Zn+2) ABC transporter, efflux (periplasm) (ZN2abcpp), EC 3.6.3.5
   ATP [cytosol] + H2O [cytosol] + Zinc [cytosol] -> ADP [cytosol] + H+ [cytosol] + Phosphate [cytosol] + Zinc [periplasm]
   Genes: WP_027960593.1 or WP_027962130.1

50. Zinc transport in via permease (no H+) (ZN2tpp)
   Zinc [periplasm] -> Zinc [cytosol]
   Genes: WP_027961523.1 or WP_027962132.1

51. Zinc (Zn+2) transport out via proton antiport (periplasm) (ZN2t3pp)
   Zinc [cytosol] + H+ [periplasm] -> H+ [cytosol] + Zinc [periplasm]
   Genes: WP_084286608.1

Genes: WP_027960841.1, WP_027962130.1, WP_084286608.1, WP_027961523.1, WP_027962132.1, WP_027960507.1, WP_027960592.1, WP_027961499.1, WP_027961758.1, WP_027961927.1, WP_043487455.1, WP_043487457.1, WP_084286398.1, WP_084286483.1, WP_027960983.1, WP_051530175.1, WP_051530190.1, WP_051530191.1, WP_027962844.1, WP_027962843.1, WP_027961917.1, WP_027962778.1, WP_027960489.1, WP_027961887.1, WP_027961888.1, WP_027961889.1, WP_027962309.1, WP_043487446.1, WP_084286396.1, WP_051530114.1, WP_027961886.1, WP_027961843.1, WP_027960658.1, WP_027962328.1, WP_027960593.1